One subsystem of Gut microbiome atlas model msp_1869, a genome-scale metabolic model of unclassified Holdemanella (metagenomic species pangenome msp_1869): 10 reactions.
The model file names no subsystems; reactions are grouped by the subsystem or pathway that their identifiers have in BiGG, VMH, KEGG or MetaCyc, so a group may be only a fragment of its pathway.

1. UDP-N-acetylmuramoyl-L-alanyl-D-glutamyl-L-lysine:alanyl-D-alanine, EC 6.3.2.10
   ATP + Ala-Ala + UDP-N-acetylmuramoyl-L-alanyl-D-glutamyl-L-lysine → ADP + Phosphate + H+ + UDP-N-acetylmuramoyl-L-alanyl-D-glutamyl-L-lysyl-D-alanyl-D-alanine  (cytosol)

2. UDP-N-acetylmuramoyl-L-alanyl-D-glutamyl-L-lysine:alanyl-D-alanine, EC 6.3.2.10
   ATP + Ala-Ala + UDP-N-acetylmuramoyl-L-alanyl-gamma-D-glutamyl-L-lysine → ADP + Phosphate + H+ + UDPMurAc(oyl-L-Ala-D-gamma-Glu-L-Lys-D-Ala-D-Ala)  (cytosol)

3. UDPMurAc(oyl-L-Ala-D-gamma-Glu-L-Lys-D-Ala-D-Ala):undecaprenyl-, EC 2.7.8.13
   Undecaprenylphosphate + UDPMurAc(oyl-L-Ala-D-gamma-Glu-L-Lys-D-Ala-D-Ala) ⇌ UMP + MurAc(oyl-L-Ala-D-gamma-Glu-L-Lys-D-Ala-D-Ala)-diphospho- undecaprenol  (cytosol)

4. UDPMurAc(oyl-L-Ala-D-gamma-Glu-L-Lys-D-Ala-D-Ala):undecaprenyl-, EC 2.7.8.13
   Undecaprenylphosphate + UDP-N-acetylmuramoyl-L-alanyl-D-glutamyl-6-carboxy-L-lysyl-D-alanyl- D-alanine ⇌ UMP + Undecaprenyl-diphospho-N-acetylmuramoyl-L-alanyl-D-glutamyl-meso-2-6-diaminopimeloyl-D-alanyl-D-alanine  (cytosol)

5. UDP-N-acetylglucosamine-N-acetylmuramyl-(pentapeptide)pyrophosphoryl-undecaprenol N-acetylglucosamine transferase, EC 2.4.1.227
   UDP-N-acetylglucosamine + Undecaprenyl-diphospho-N-acetylmuramoyl-L-alanyl-D-glutamyl-meso-2-6-diaminopimeloyl-D-alanyl-D-alanine ⇌ UDP + Undecaprenyl-diphospho-N-acetylmuramoyl--N-acetylglucosamine-L-ala-D-glu-meso-2-6-diaminopimeloyl-D-ala-D-ala  (cytosol)

6. UDP-N-acetylglucosamine-N-acetylmuramyl-(pentapeptide)pyrophosphoryl-undecaprenol N-acetylglucosamine transferase, EC 2.4.1.227
   UDP-N-acetylglucosamine + MurAc(oyl-L-Ala-D-gamma-Glu-L-Lys-D-Ala-D-Ala)-diphospho- undecaprenol ⇌ UDP + Undecaprenyl-diphospho-N-acetylmuramoyl-(N-acetylglucosamine)-L-alanyl-gamma-D-glutamyl-L-lysyl-D-alanyl-D-alanine  (cytosol)

7. Undecaprenyl-diphospho-N-acetylmuramoyl-(N-acetylglucosamine)-, EC 6.3.1.2
   ATP + NH3 + Undecaprenyl-diphospho-N-acetylmuramoyl-(N-acetylglucosamine)-L-alanyl-gamma-D-glutamyl-L-lysyl-D-alanyl-D-alanine → ADP + Phosphate + H+ + Undecaprenyl-diphospho-N-acetylmuramoyl-(N-acetylglucosamine)-L-alanyl-D-isoglutaminyl-L-lysyl-D-alanyl-D-alanine  (cytosol)

8. L-alanyl-tRNA:undecaprenyl-diphospho-N-acetylmuramoyl-(N-acetylglucosamine)-L-alanyl-gamma-D-glutamyl-L-lysyl-D-alanyl-D-alanine N6-alanyltransferase, EC 2.3.2.10
   Undecaprenyl-diphospho-N-acetylmuramoyl-(N-acetylglucosamine)-L-alanyl-gamma-D-glutamyl-L-lysyl-D-alanyl-D-alanine + L-Alanyl-tRNA ⇌ tRNA(Ala) + Undecaprenyl-diphospho-N-acetylmuramoyl-(N-acetylglucosamine)-L-alanyl-gamma-D-glutamyl-L-lysyl-(L-alanyl)-D-alanyl-D-alanine  (cytosol)

9. Undecaprenyl-diphosphate phosphohydrolase, EC 3.6.1.27
   H2O + Bactoprenyl diphosphate → Phosphate + H+ + Undecaprenylphosphate  (cytosol)

10. glycyl-tRNA:undecaprenyl-diphospho-N-acetylmuramoyl-(N-acetylglucosamine)-L-alanyl-D-isoglutaminyl-L-lysyl-(glycyl)-D-alanyl-D-alanine glycyltransferase, EC 2.3.2.-
   2 Glycyl-tRNA(Gly) + Und-PP-MurNAc-(GlcNAc)-L-Ala-D-isoglutaminyl-L-Lys-(Gly)-D-Ala-D-Ala ⇌ 2 tRNA(Gly) + Und-PP-MurNAc-(GlcNAc)-L-Ala-D-isoglutaminyl-L-Lys-(Gly)3-D-Ala-D-Ala  (cytosol)

Subsystem: Peptidoglycan biosynthesis